Glycerophospholipid metabolism in Moraxella boevrei DSM 14165
Subsystem of EMBL GEMs Moraxella boevrei DSM 14165, a genome-scale metabolic model of Moraxella boevrei DSM 14165. It holds 149 reactions and 11 genes.
The model file names no subsystems; reactions are grouped by the subsystem or pathway that their identifiers have in BiGG, VMH, KEGG or MetaCyc, so a group may be only a fragment of its pathway.

reaction | equation | compartment | EC | gene rule | PMID
2-acyl-glycerophospho-ethanolamine acyltransferase (n-C12:0) | 2-Acyl-sn-glycero-3-phosphoethanolamine (n-C12:0) + ATP + Dodecanoate (n-C12:0) => AMP + Phosphatidylethanolamine (didodecanoyl, n-C12:0) + Diphosphate | cytosol | - | WP_019519566.1 | -
2-acyl-glycerophospho-ethanolamine acyltransferase (n-C14:0) | 2-Acyl-sn-glycero-3-phosphoethanolamine (n-C14:0) + ATP + Tetradecanoate (n-C14:0) => AMP + Phosphatidylethanolamine (ditetradecanoyl, n-C14:0) + Diphosphate | cytosol | - | WP_019519566.1 | -
2-acyl-glycerophospho-ethanolamine acyltransferase (n-C14:1) | 2-Acyl-sn-glycero-3-phosphoethanolamine (n-C14:1) + ATP + Tetradecenoate (n-C14:1) => AMP + Phosphatidylethanolamine (ditetradec-7-enoyl, n-C14:1) + Diphosphate | cytosol | - | WP_019519566.1 | -
2-acyl-glycerophospho-ethanolamine acyltransferase (n-C16:0) | 2-Acyl-sn-glycero-3-phosphoethanolamine (n-C16:0) + ATP + Hexadecanoate (n-C16:0) => AMP + Phosphatidylethanolamine (dihexadecanoyl, n-C16:0) + Diphosphate | cytosol | 2.3.1.40 | WP_019519566.1 | -
2-acyl-glycerophospho-ethanolamine acyltransferase (n-C16:1) | 2-Acyl-sn-glycero-3-phosphoethanolamine (n-C16:1) + ATP + Hexadecenoate (n-C16:1) => AMP + Phosphatidylethanolamine (dihexadec-9enoyl, n-C16:1) + Diphosphate | cytosol | - | WP_019519566.1 | -
2-acyl-glycerophospho-ethanolamine acyltransferase (n-C18:0) | 2-Acyl-sn-glycero-3-phosphoethanolamine (n-C18:0) + ATP + Octadecanoate (n-C18:0) => AMP + Phosphatidylethanolamine (dioctadecanoyl, n-C18:0) + Diphosphate | cytosol | 2.3.1.40 | WP_019519566.1 | -
2-acyl-glycerophospho-ethanolamine acyltransferase (n-C18:1) | 2-Acyl-sn-glycero-3-phosphoethanolamine (n-C18:1) + ATP + Octadecenoate (n-C18:1) => AMP + Phosphatidylethanolamine (dioctadec-11-enoyl, n-C18:1) + Diphosphate | cytosol | - | WP_019519566.1 | -
2-acyl-glycerophospho-glycerol acyltransferase (n-C12:0) | 2-Acyl-sn-glycero-3-phosphoglycerol (n-C12:0) + ATP + Dodecanoate (n-C12:0) => AMP + Phosphatidylglycerol (didodecanoyl, n-C12:0) + Diphosphate | cytosol | - | WP_019519566.1 | -
2-acyl-glycerophospho-glycerol acyltransferase (n-C14:0) | 2-Acyl-sn-glycero-3-phosphoglycerol (n-C14:0) + ATP + Tetradecanoate (n-C14:0) => AMP + Phosphatidylglycerol (ditetradecanoyl, n-C14:0) + Diphosphate | cytosol | - | WP_019519566.1 | -
2-acyl-glycerophospho-glycerol acyltransferase (n-C14:1) | 2-Acyl-sn-glycero-3-phosphoglycerol (n-C14:1) + ATP + Tetradecenoate (n-C14:1) => AMP + Phosphatidylglycerol (ditetradec-7-enoyl, n-C14:1) + Diphosphate | cytosol | - | WP_019519566.1 | -
2-acyl-glycerophospho-glycerol acyltransferase (n-C16:0) | 2-Acyl-sn-glycero-3-phosphoglycerol (n-C16:0) + ATP + Hexadecanoate (n-C16:0) => AMP + Phosphatidylglycerol (dihexadecanoyl, n-C16:0) + Diphosphate | cytosol | - | WP_019519566.1 | -
2-acyl-glycerophospho-glycerol acyltransferase (n-C16:1) | 2-Acyl-sn-glycero-3-phosphoglycerol (n-C16:1) + ATP + Hexadecenoate (n-C16:1) => AMP + Phosphatidylglycerol (dihexadec-9-enoyl, n-C16:1) + Diphosphate | cytosol | - | WP_019519566.1 | -
2-acyl-glycerophospho-glycerol acyltransferase (n-C18:0) | 2-Acyl-sn-glycero-3-phosphoglycerol (n-C18:0) + ATP + Octadecanoate (n-C18:0) => AMP + Phosphatidylglycerol (dioctadecanoyl, n-C18:0) + Diphosphate | cytosol | - | WP_019519566.1 | -
2-acyl-glycerophospho-glycerol acyltransferase (n-C18:1) | 2-Acyl-sn-glycero-3-phosphoglycerol (n-C18:1) + ATP + Octadecenoate (n-C18:1) => AMP + Phosphatidylglycerol (dioctadec-11-enoyl, n-C18:1) + Diphosphate | cytosol | - | WP_019519566.1 | -
Diacylglycerol kinase (n-C14:0) | 1,2-Diacyl-sn-glycerol (ditetradecanoyl, n-C14:0) + ATP => ADP + H+ + 1,2-ditetradecanoyl-sn-glycerol 3-phosphate | cytosol | - | WP_019518523.1 | -
CDP-diacylglycerol synthetase (n-C14:0) | CTP + H+ + 1,2-ditetradecanoyl-sn-glycerol 3-phosphate => CDP-1,2-ditetradecanoylglycerol + Diphosphate | cytosol | 2.7.7.41 | - | -
Phosphatidylglycerol synthase (n-C14:0) | CDP-1,2-ditetradecanoylglycerol + Glycerol 3-phosphate => CMP + H+ + Phosphatidylglycerophosphate (ditetradecanoyl, n-C14:0) | cytosol | - | - | -
Phosphatidylglycerol phosphate phosphatase (n-C14:0) | H2O + Phosphatidylglycerophosphate (ditetradecanoyl, n-C14:0) => Phosphatidylglycerol (ditetradecanoyl, n-C14:0) + Phosphate | cytosol | - | WP_019519519.1 | -
Phosphatidylserine syntase (n-C14:0) | CDP-1,2-ditetradecanoylglycerol + L-Serine => CMP + H+ + Phosphatidylserine (ditetradecanoyl, n-C14:0) | cytosol | - | - | -
Phosphatidylserine decarboxylase (n-C14:0) | H+ + Phosphatidylserine (ditetradecanoyl, n-C14:0) => CO2 + Phosphatidylethanolamine (ditetradecanoyl, n-C14:0) | cytosol | - | WP_019520297.1 | -
Diacylglycerol kinase (n-C14:1) | 1,2-Diacyl-sn-glycerol (ditetradec-7-enoyl, n-C14:1) + ATP => ADP + H+ + 1,2-ditetradec-7-enoyl-sn-glycerol 3-phosphate | cytosol | - | WP_019518523.1 | -
CDP-diacylglycerol synthetase (n-C14:1) | CTP + H+ + 1,2-ditetradec-7-enoyl-sn-glycerol 3-phosphate => CDP-1,2-ditetradec-7-enoylglycerol + Diphosphate | cytosol | 2.7.7.41 | - | -
Phosphatidylglycerol synthase (n-C14:1) | CDP-1,2-ditetradec-7-enoylglycerol + Glycerol 3-phosphate => CMP + H+ + Phosphatidylglycerophosphate (ditetradec-7-enoyl, n-C14:1) | cytosol | - | - | -
Phosphatidylglycerol phosphate phosphatase (n-C14:1) | H2O + Phosphatidylglycerophosphate (ditetradec-7-enoyl, n-C14:1) => Phosphatidylglycerol (ditetradec-7-enoyl, n-C14:1) + Phosphate | cytosol | - | WP_019519519.1 | -
Phosphatidylserine syntase (n-C14:1) | CDP-1,2-ditetradec-7-enoylglycerol + L-Serine => CMP + H+ + Phosphatidylserine (ditetradec-7-enoyl, n-C14:1) | cytosol | - | - | -
Phosphatidylserine decarboxylase (n-C14:1) | H+ + Phosphatidylserine (ditetradec-7-enoyl, n-C14:1) => CO2 + Phosphatidylethanolamine (ditetradec-7-enoyl, n-C14:1) | cytosol | - | WP_019520297.1 | -
Diacylglycerol kinase (n-C16:0) | 1,2-Diacyl-sn-glycerol (dihexadecanoyl, n-C16:0) + ATP => ADP + H+ + 1,2-dihexadecanoyl-sn-glycerol 3-phosphate | cytosol | 2.7.1.107 | WP_019518523.1 | -
CDP-diacylglycerol synthetase (n-C16:0) | CTP + H+ + 1,2-dihexadecanoyl-sn-glycerol 3-phosphate => CDP-1,2-dihexadecanoylglycerol + Diphosphate | cytosol | 2.7.7.41 | WP_019518620.1 | -
CDPPT160 | CDP-1,2-dihexadecanoylglycerol + Myo-Inositol => CMP + H+ + Phosphatidyl 1D myo inositol | cytosol | - | - | -
Phosphatidylglycerol synthase (n-C16:0) | CDP-1,2-dihexadecanoylglycerol + Glycerol 3-phosphate => CMP + H+ + Phosphatidylglycerophosphate (dihexadecanoyl, n-C16:0) | cytosol | 2.7.8.5 | WP_019520635.1 | -
Phosphatidylglycerol phosphate phosphatase (n-C16:0) | H2O + Phosphatidylglycerophosphate (dihexadecanoyl, n-C16:0) => Phosphatidylglycerol (dihexadecanoyl, n-C16:0) + Phosphate | cytosol | 3.1.3.27 | WP_019519519.1 | -
Phosphatidylserine syntase (n-C16:0) | CDP-1,2-dihexadecanoylglycerol + L-Serine => CMP + H+ + Phosphatidylserine (dihexadecanoyl, n-C16:0) | cytosol | 2.7.8.8 | WP_019519648.1 | -
Phosphatidylserine decarboxylase (n-C16:0) | H+ + Phosphatidylserine (dihexadecanoyl, n-C16:0) => CO2 + Phosphatidylethanolamine (dihexadecanoyl, n-C16:0) | cytosol | 4.1.1.65 | WP_019520297.1 | -
Glycerol-3-phosphate acyltransferase (C12:0) | Dodecanoyl-ACP (n-C12:0ACP) + Glycerol 3-phosphate => 1-dodecanoyl-sn-glycerol 3-phosphate + Acyl carrier protein | cytosol | 2.3.1.15 | WP_019519789.1 | -
1-tetradecanoyl-sn-glycerol 3-phosphate O-acyltransferase (n-C12:0) | 1-dodecanoyl-sn-glycerol 3-phosphate + Dodecanoyl-ACP (n-C12:0ACP) => Acyl carrier protein + 1,2-didodecanoyl-sn-glycerol 3-phosphate | cytosol | 2.3.1.51 | - | -
CDP-diacylglycerol synthetase (n-C12:0) | CTP + H+ + 1,2-didodecanoyl-sn-glycerol 3-phosphate => CDP-1,2-didodecanoylglycerol + Diphosphate | cytosol | 2.7.7.41 | WP_019518620.1 | -
Phosphatidylglycerol synthase (n-C12:0) | CDP-1,2-didodecanoylglycerol + Glycerol 3-phosphate => CMP + H+ + Phosphatidylglycerophosphate (didodecanoyl, n-C12:0) | cytosol | 2.7.8.5 | WP_019520635.1 | -
Phosphatidylglycerol phosphate phosphatase (n-C14:0) | H2O + Phosphatidylglycerophosphate (didodecanoyl, n-C12:0) => Phosphatidylglycerol (didodecanoyl, n-C12:0) + Phosphate | cytosol | 3.1.3.27 | WP_019519519.1 | -
Phosphatidylserine syntase (n-C12:0) | CDP-1,2-didodecanoylglycerol + L-Serine => CMP + H+ + Phosphatidylserine (didodecanoyl, n-C12:0) | cytosol | 2.7.8.8 | WP_019519648.1 | -
Phosphatidylserine decarboxylase (n-C12:0) | H+ + Phosphatidylserine (didodecanoyl, n-C12:0) => CO2 + Phosphatidylethanolamine (didodecanoyl, n-C12:0) | cytosol | 4.1.1.65 | WP_019520297.1 | -
Phosphatidate phosphatase (n-C12:0) | H2O + 1,2-didodecanoyl-sn-glycerol 3-phosphate => 1,2-Diacyl-sn-glycerol (didodecanoyl, n-C12:0) + Phosphate | cytosol | - | - | -
Diacylglycerol kinase (n-C12:0) | 1,2-Diacyl-sn-glycerol (didodecanoyl, n-C12:0) + ATP => ADP + H+ + 1,2-didodecanoyl-sn-glycerol 3-phosphate | cytosol | - | WP_019518523.1 | -
Glycerol-3-phosphate acyltransferase (C14:0) | Glycerol 3-phosphate + Myristoyl-ACP (n-C14:0ACP) => 1-tetradecanoyl-sn-glycerol 3-phosphate + Acyl carrier protein | cytosol | 2.3.1.15 | - | -
1-tetradecanoyl-sn-glycerol 3-phosphate O-acyltransferase (n-C14:0) | 1-tetradecanoyl-sn-glycerol 3-phosphate + Myristoyl-ACP (n-C14:0ACP) => Acyl carrier protein + 1,2-ditetradecanoyl-sn-glycerol 3-phosphate | cytosol | 2.3.1.51 | - | -
Glycerol-3-phosphate acyltransferase (C14:1) | Glycerol 3-phosphate + Cis-tetradec-7-enoyl-[acyl-carrier protein] (n-C14:1) => 1-tetradec-7-enoyl-sn-glycerol 3-phosphate + Acyl carrier protein | cytosol | 2.3.1.15 | - | -
1-tetradec-7-enoyl-sn-glycerol 3-phosphate O-acyltransferase (n-C14:1) | 1-tetradec-7-enoyl-sn-glycerol 3-phosphate + Cis-tetradec-7-enoyl-[acyl-carrier protein] (n-C14:1) => Acyl carrier protein + 1,2-ditetradec-7-enoyl-sn-glycerol 3-phosphate | cytosol | 2.3.1.51 | - | -
Glycerol-3-phosphate acyltransferase (C16:0) | Glycerol 3-phosphate + Palmitoyl-ACP (n-C16:0ACP) => 1-hexadecanoyl-sn-glycerol 3-phosphate + Acyl carrier protein | cytosol | 2.3.1.15 | WP_019519789.1 | -
1-hexadecanoyl-sn-glycerol 3-phosphate O-acyltransferase (n-C16:0) | 1-hexadecanoyl-sn-glycerol 3-phosphate + Palmitoyl-ACP (n-C16:0ACP) => Acyl carrier protein + 1,2-dihexadecanoyl-sn-glycerol 3-phosphate | cytosol | 2.3.1.51 | - | -
Glycerol-3-phosphate acyltransferase (C16:1) | Glycerol 3-phosphate + Cis-hexadec-9-enoyl-[acyl-carrier protein] (n-C16:1) => 1-hexadec-9-enoyl-sn-glycerol 3-phosphate + Acyl carrier protein | cytosol | 2.3.1.15 | WP_019519789.1 | -
1-hexadec-7-enoyl-sn-glycerol 3-phosphate O-acyltransferase (n-C16:1) | 1-hexadec-9-enoyl-sn-glycerol 3-phosphate + Cis-hexadec-9-enoyl-[acyl-carrier protein] (n-C16:1) => Acyl carrier protein + 1,2-dihexadec-9-enoyl-sn-glycerol 3-phosphate | cytosol | 2.3.1.51 | - | -
CDP-diacylglycerol synthetase (n-C16:1) | CTP + H+ + 1,2-dihexadec-9-enoyl-sn-glycerol 3-phosphate => CDP-1,2-dihexadec-9-enoylglycerol + Diphosphate | cytosol | 2.7.7.41 | WP_019518620.1 | -
Phosphatidylglycerol synthase (n-C16:1) | CDP-1,2-dihexadec-9-enoylglycerol + Glycerol 3-phosphate => CMP + H+ + Phosphatidylglycerophosphate (dihexadec-9-enoyl, n-C16:1) | cytosol | 2.7.8.5 | WP_019520635.1 | -
Phosphatidylglycerol phosphate phosphatase (n-C16:1) | H2O + Phosphatidylglycerophosphate (dihexadec-9-enoyl, n-C16:1) => Phosphatidylglycerol (dihexadec-9-enoyl, n-C16:1) + Phosphate | cytosol | 3.1.3.27 | WP_019519519.1 | -
Phosphatidylserine syntase (n-C16:1) | CDP-1,2-dihexadec-9-enoylglycerol + L-Serine => CMP + H+ + Phosphatidylserine (dihexadec-9-enoyl, n-C16:1) | cytosol | 2.7.8.8 | WP_019519648.1 | -
Phosphatidylserine decarboxylase (n-C16:1) | H+ + Phosphatidylserine (dihexadec-9-enoyl, n-C16:1) => CO2 + Phosphatidylethanolamine (dihexadec-9enoyl, n-C16:1) | cytosol | 4.1.1.65 | WP_019520297.1 | -
Glycerol-3-phosphate acyltransferase (C18:0) | Glycerol 3-phosphate + Octadecanoyl-ACP (n-C18:0ACP) => 1-octadecanoyl-sn-glycerol 3-phosphate + Acyl carrier protein | cytosol | 2.3.1.15 | WP_019519789.1 | -
1-octadecanoyl-sn-glycerol 3-phosphate O-acyltransferase (n-C18:0) | 1-octadecanoyl-sn-glycerol 3-phosphate + Octadecanoyl-ACP (n-C18:0ACP) => Acyl carrier protein + 1,2-dioctadecanoyl-sn-glycerol 3-phosphate | cytosol | 2.3.1.51 | - | -
CDP-diacylglycerol synthetase (n-C18:0) | CTP + H+ + 1,2-dioctadecanoyl-sn-glycerol 3-phosphate => CDP-1,2-dioctadecanoylglycerol + Diphosphate | cytosol | 2.7.7.41 | WP_019518620.1 | -
Phosphatidylglycerol synthase (n-C18:0) | CDP-1,2-dioctadecanoylglycerol + Glycerol 3-phosphate => CMP + H+ + Phosphatidylglycerophosphate (dioctadecanoyl, n-C18:0) | cytosol | 2.7.8.5 | WP_019520635.1 | -
Phosphatidylglycerol phosphate phosphatase (n-C18:0) | H2O + Phosphatidylglycerophosphate (dioctadecanoyl, n-C18:0) => Phosphatidylglycerol (dioctadecanoyl, n-C18:0) + Phosphate | cytosol | 3.1.3.27 | WP_019519519.1 | -
Phosphatidylserine syntase (n-C18:0) | CDP-1,2-dioctadecanoylglycerol + L-Serine => CMP + H+ + Phosphatidylserine (dioctadecanoyl, n-C18:0) | cytosol | 2.7.8.8 | WP_019519648.1 | -
Phosphatidylserine decarboxylase (n-C18:0) | H+ + Phosphatidylserine (dioctadecanoyl, n-C18:0) => CO2 + Phosphatidylethanolamine (dioctadecanoyl, n-C18:0) | cytosol | 4.1.1.65 | WP_019520297.1 | -
Phosphatidate phosphatase (n-C18:0) | H2O + 1,2-dioctadecanoyl-sn-glycerol 3-phosphate => 1,2-Diacyl-sn-glycerol (dioctadecanoyl, n-C18:0) + Phosphate | cytosol | - | - | -
Diacylglycerol kinase (n-C18:0) | 1,2-Diacyl-sn-glycerol (dioctadecanoyl, n-C18:0) + ATP => ADP + H+ + 1,2-dioctadecanoyl-sn-glycerol 3-phosphate | cytosol | - | WP_019518523.1 | -
Glycerol-3-phosphate acyltransferase (C18:1) | Glycerol 3-phosphate + Cis-octadec-11-enoyl-[acyl-carrier protein] (n-C18:1) => 1-octadec-11-enoyl-sn-glycerol 3-phosphate + Acyl carrier protein | cytosol | 2.3.1.15 | WP_019519789.1 | -
1-octadec-7-enoyl-sn-glycerol 3-phosphate O-acyltransferase (n-C18:1) | 1-octadec-11-enoyl-sn-glycerol 3-phosphate + Cis-octadec-11-enoyl-[acyl-carrier protein] (n-C18:1) => Acyl carrier protein + 1,2-dioctadec-11-enoyl-sn-glycerol 3-phosphate | cytosol | 2.3.1.51 | - | -
CDP-diacylglycerol synthetase (n-C18:1) | CTP + H+ + 1,2-dioctadec-11-enoyl-sn-glycerol 3-phosphate => CDP-1,2-dioctadec-11-enoylglycerol + Diphosphate | cytosol | 2.7.7.41 | WP_019518620.1 | -
Phosphatidylglycerol synthase (n-C18:1) | CDP-1,2-dioctadec-11-enoylglycerol + Glycerol 3-phosphate => CMP + H+ + Phosphatidylglycerophosphate (dioctadec-11-enoyl, n-C18:1) | cytosol | 2.7.8.5 | WP_019520635.1 | -
Phosphatidylglycerol phosphate phosphatase (n-C18:1) | H2O + Phosphatidylglycerophosphate (dioctadec-11-enoyl, n-C18:1) => Phosphatidylglycerol (dioctadec-11-enoyl, n-C18:1) + Phosphate | cytosol | 3.1.3.27 | WP_019519519.1 | -
Phosphatidylserine syntase (n-C18:1) | CDP-1,2-dioctadec-11-enoylglycerol + L-Serine => CMP + H+ + Phosphatidylserine (dioctadec-11-enoyl, n-C18:1) | cytosol | 2.7.8.8 | WP_019519648.1 | -
Phosphatidylserine decarboxylase (n-C18:1) | H+ + Phosphatidylserine (dioctadec-11-enoyl, n-C18:1) => CO2 + Phosphatidylethanolamine (dioctadec-11-enoyl, n-C18:1) | cytosol | 4.1.1.65 | WP_019520297.1 | -
Phosphatidylglycerol phosphate phosphatase (periplasm, n-C14:0) | H2O + Phosphatidylglycerophosphate (didodecanoyl, n-C12:0) => Phosphatidylglycerol (didodecanoyl, n-C12:0) + Phosphate | periplasm | 3.1.3.27 | WP_019519519.1 | -
Cardiolipin synthase (periplasmic, n-C12:0) | 2 Phosphatidylglycerol (didodecanoyl, n-C12:0) <=> Cardiolipin (tetradodecanoyl, n-C12:0) + Glycerol | periplasm | - | WP_019520642.1 | -
Cardiolipin hydrolase (periplasm, n-C12:0) | Cardiolipin (tetradodecanoyl, n-C12:0) + H2O => H+ + 1,2-didodecanoyl-sn-glycerol 3-phosphate + Phosphatidylglycerol (didodecanoyl, n-C12:0) | periplasm | - | - | -
Phospholipase A2 (phosphatidate, n-C12:0) (periplasm) | H2O + 1,2-didodecanoyl-sn-glycerol 3-phosphate => 1-dodecanoyl-sn-glycerol 3-phosphate + Dodecanoate (n-C12:0) + H+ | periplasm | 3.1.1.4 | WP_019520002.1 | -
Lysophospholipase L1 (2-acylglycerophosphotidate, n-C12:0) (periplasm) | 1-dodecanoyl-sn-glycerol 3-phosphate + H2O => Dodecanoate (n-C12:0) + Glycerol 3-phosphate + H+ | periplasm | 3.1.1.5 | WP_019518952.1 | -
Phospholipase A1 (phosphatidylglycerol, n-C12:0) (periplasm) | H2O + Phosphatidylglycerol (didodecanoyl, n-C12:0) => 2-Acyl-sn-glycero-3-phosphoglycerol (n-C12:0) + Dodecanoate (n-C12:0) + H+ | periplasm | - | WP_019520002.1 | -
Phospholipase A2 (phosphatidylglycerol, n-C12:0) (periplasm) | H2O + Phosphatidylglycerol (didodecanoyl, n-C12:0) => 1-Acyl-sn-glycero-3-phosphoglycerol (n-C12:0) + Dodecanoate (n-C12:0) + H+ | periplasm | - | WP_019520002.1 | -
Lysophospholipase L1 (2-acylglycerophosphoglycerol, n-C12:0) (periplasm) | 1-Acyl-sn-glycero-3-phosphoglycerol (n-C12:0) + H2O => Dodecanoate (n-C12:0) + Glycerophosphoglycerol + H+ | periplasm | - | WP_019518952.1 | -
Glycerophosphodiester phosphodiesterase (Glycerophosphoglycerol) | Glycerophosphoglycerol + H2O => Glycerol + Glycerol 3-phosphate + H+ | periplasm | 3.1.4.46 | - | -
Cardiolipin synthase (periplasmic, n-C14:0) | 2 Phosphatidylglycerol (ditetradecanoyl, n-C14:0) <=> Cardiolipin (tetratetradecanoyl, n-C14:0) + Glycerol | periplasm | - | WP_019520642.1 | -
Cardiolipin hydrolase (periplasm, n-C14:0) | Cardiolipin (tetratetradecanoyl, n-C14:0) + H2O => H+ + 1,2-ditetradecanoyl-sn-glycerol 3-phosphate + Phosphatidylglycerol (ditetradecanoyl, n-C14:0) | periplasm | - | - | -
Phosphatidate phosphatase (periplasmic, n-C14:0) | H2O + 1,2-ditetradecanoyl-sn-glycerol 3-phosphate => 1,2-Diacyl-sn-glycerol (ditetradecanoyl, n-C14:0) + Phosphate | periplasm | - | - | -
Phospholipase A2 (phosphatidate, n-C14:0) (periplasm) | H2O + 1,2-ditetradecanoyl-sn-glycerol 3-phosphate => 1-tetradecanoyl-sn-glycerol 3-phosphate + H+ + Tetradecanoate (n-C14:0) | periplasm | 3.1.1.4 | WP_019520002.1 | -
Lysophospholipase L1 (2-acylglycerophosphotidate, n-C14:0) (periplasm) | 1-tetradecanoyl-sn-glycerol 3-phosphate + H2O => Glycerol 3-phosphate + H+ + Tetradecanoate (n-C14:0) | periplasm | 3.1.1.5 | WP_019518952.1 | -
Phospholipase A1 (phosphatidylglycerol, n-C14:0) (periplasm) | H2O + Phosphatidylglycerol (ditetradecanoyl, n-C14:0) => 2-Acyl-sn-glycero-3-phosphoglycerol (n-C14:0) + H+ + Tetradecanoate (n-C14:0) | periplasm | - | WP_019520002.1 | -
Phospholipase A2 (phosphatidylglycerol, n-C14:0) (periplasm) | H2O + Phosphatidylglycerol (ditetradecanoyl, n-C14:0) => 1-Acyl-sn-glycero-3-phosphoglycerol (n-C14:0) + H+ + Tetradecanoate (n-C14:0) | periplasm | - | WP_019520002.1 | -
Lysophospholipase L1 (2-acylglycerophosphoglycerol, n-C14:0) (periplasm) | 1-Acyl-sn-glycero-3-phosphoglycerol (n-C14:0) + H2O => Glycerophosphoglycerol + H+ + Tetradecanoate (n-C14:0) | periplasm | - | WP_019518952.1 | -
Cardiolipin synthase (periplasmic, n-C14:1) | 2 Phosphatidylglycerol (ditetradec-7-enoyl, n-C14:1) <=> Cardiolipin (tetratetradec-7-enoyl, n-C14:1) + Glycerol | periplasm | - | WP_019520642.1 | -
Cardiolipin hydrolase (periplasm, n-C14:1) | Cardiolipin (tetratetradec-7-enoyl, n-C14:1) + H2O => H+ + 1,2-ditetradec-7-enoyl-sn-glycerol 3-phosphate + Phosphatidylglycerol (ditetradec-7-enoyl, n-C14:1) | periplasm | - | - | -
Phosphatidate phosphatase (periplasmic, n-C14:1) | H2O + 1,2-ditetradec-7-enoyl-sn-glycerol 3-phosphate => 1,2-Diacyl-sn-glycerol (ditetradec-7-enoyl, n-C14:1) + Phosphate | periplasm | - | - | -
Phospholipase A2 (phosphatidate, n-C14:1) (periplasm) | H2O + 1,2-ditetradec-7-enoyl-sn-glycerol 3-phosphate => 1-tetradec-7-enoyl-sn-glycerol 3-phosphate + H+ + Tetradecenoate (n-C14:1) | periplasm | 3.1.1.4 | WP_019520002.1 | -
Lysophospholipase L1 (2-acylglycerophosphotidate, n-C14:1) (periplasm) | 1-tetradec-7-enoyl-sn-glycerol 3-phosphate + H2O => Glycerol 3-phosphate + H+ + Tetradecenoate (n-C14:1) | periplasm | 3.1.1.5 | WP_019518952.1 | -
Phospholipase A1 (phosphatidylglycerol, n-C14:1) (periplasm) | H2O + Phosphatidylglycerol (ditetradec-7-enoyl, n-C14:1) => 2-Acyl-sn-glycero-3-phosphoglycerol (n-C14:1) + H+ + Tetradecenoate (n-C14:1) | periplasm | - | WP_019520002.1 | -
Phospholipase A2 (phosphatidylglycerol, n-C14:1) (periplasm) | H2O + Phosphatidylglycerol (ditetradec-7-enoyl, n-C14:1) => 1-Acyl-sn-glycero-3-phosphoglycerol (n-C14:1) + H+ + Tetradecenoate (n-C14:1) | periplasm | - | WP_019520002.1 | -
Lysophospholipase L1 (2-acylglycerophosphoglycerol, n-C14:1) (periplasm) | 1-Acyl-sn-glycero-3-phosphoglycerol (n-C14:1) + H2O => Glycerophosphoglycerol + H+ + Tetradecenoate (n-C14:1) | periplasm | - | WP_019518952.1 | -
Cardiolipin synthase (periplasmic, n-C16:0) | 2 Phosphatidylglycerol (dihexadecanoyl, n-C16:0) <=> Cardiolipin (tetrahexadecanoyl, n-C16:0) + Glycerol | periplasm | - | WP_019520642.1 | -
Cardiolipin hydrolase (periplasm, n-C16:0) | Cardiolipin (tetrahexadecanoyl, n-C16:0) + H2O => H+ + 1,2-dihexadecanoyl-sn-glycerol 3-phosphate + Phosphatidylglycerol (dihexadecanoyl, n-C16:0) | periplasm | - | - | -
Phospholipase A2 (phosphatidate, n-C16:0) (periplasm) | H2O + 1,2-dihexadecanoyl-sn-glycerol 3-phosphate => 1-hexadecanoyl-sn-glycerol 3-phosphate + H+ + Hexadecanoate (n-C16:0) | periplasm | 3.1.1.4 | WP_019520002.1 | -
Lysophospholipase L1 (2-acylglycerophosphotidate, n-C16:0) (periplasm) | 1-hexadecanoyl-sn-glycerol 3-phosphate + H2O => Glycerol 3-phosphate + H+ + Hexadecanoate (n-C16:0) | periplasm | 3.1.1.5 | WP_019518952.1 | -
Phospholipase A1 (phosphatidylglycerol, n-C16:0) (periplasm) | H2O + Phosphatidylglycerol (dihexadecanoyl, n-C16:0) => 2-Acyl-sn-glycero-3-phosphoglycerol (n-C16:0) + H+ + Hexadecanoate (n-C16:0) | periplasm | - | WP_019520002.1 | -
Phospholipase A2 (phosphatidylglycerol, n-C16:0) (periplasm) | H2O + Phosphatidylglycerol (dihexadecanoyl, n-C16:0) => 1-Acyl-sn-glycero-3-phosphoglycerol (n-C16:0) + H+ + Hexadecanoate (n-C16:0) | periplasm | - | WP_019520002.1 | -
Lysophospholipase L1 (2-acylglycerophosphoglycerol, n-C16:0) (periplasm) | 1-Acyl-sn-glycero-3-phosphoglycerol (n-C16:0) + H2O => Glycerophosphoglycerol + H+ + Hexadecanoate (n-C16:0) | periplasm | - | WP_019518952.1 | -
Cardiolipin synthase (periplasmic, n-C16:1) | 2 Phosphatidylglycerol (dihexadec-9-enoyl, n-C16:1) <=> Cardiolipin (tetrahexadec-9-enoyl, n-C16:1) + Glycerol | periplasm | - | WP_019520642.1 | -
Cardiolipin hydrolase (periplasm, n-C16:1) | Cardiolipin (tetrahexadec-9-enoyl, n-C16:1) + H2O => H+ + 1,2-dihexadec-9-enoyl-sn-glycerol 3-phosphate + Phosphatidylglycerol (dihexadec-9-enoyl, n-C16:1) | periplasm | - | - | -
Phospholipase A2 (phosphatidate, n-C16:1) (periplasm) | H2O + 1,2-dihexadec-9-enoyl-sn-glycerol 3-phosphate => 1-hexadec-9-enoyl-sn-glycerol 3-phosphate + H+ + Hexadecenoate (n-C16:1) | periplasm | - | WP_019520002.1 | -
Lysophospholipase L1 (2-acylglycerophosphotidate, n-C16:1) (periplasm) | 1-hexadec-9-enoyl-sn-glycerol 3-phosphate + H2O => Glycerol 3-phosphate + H+ + Hexadecenoate (n-C16:1) | periplasm | - | WP_019518952.1 | -
Phospholipase A1 (phosphatidylglycerol, n-C16:1) (periplasm) | H2O + Phosphatidylglycerol (dihexadec-9-enoyl, n-C16:1) => 2-Acyl-sn-glycero-3-phosphoglycerol (n-C16:1) + H+ + Hexadecenoate (n-C16:1) | periplasm | - | WP_019520002.1 | -
Phospholipase A2 (phosphatidylglycerol, n-C16:1) (periplasm) | H2O + Phosphatidylglycerol (dihexadec-9-enoyl, n-C16:1) => 1-Acyl-sn-glycero-3-phosphoglycerol (n-C16:1) + H+ + Hexadecenoate (n-C16:1) | periplasm | - | WP_019520002.1 | -
Lysophospholipase L1 (2-acylglycerophosphoglycerol, n-C16:1) (periplasm) | 1-Acyl-sn-glycero-3-phosphoglycerol (n-C16:1) + H2O => Glycerophosphoglycerol + H+ + Hexadecenoate (n-C16:1) | periplasm | - | WP_019518952.1 | -
Cardiolipin synthase (periplasmic, n-C18:0) | 2 Phosphatidylglycerol (dioctadecanoyl, n-C18:0) <=> Cardiolipin (tetraoctadecanoyl, n-C18:0) + Glycerol | periplasm | - | WP_019520642.1 | -
Cardiolipin hydrolase (periplasm, n-C18:0) | Cardiolipin (tetraoctadecanoyl, n-C18:0) + H2O => H+ + 1,2-dioctadecanoyl-sn-glycerol 3-phosphate + Phosphatidylglycerol (dioctadecanoyl, n-C18:0) | periplasm | - | - | -
Phospholipase A2 (phosphatidate, n-C18:0) (periplasm) | H2O + 1,2-dioctadecanoyl-sn-glycerol 3-phosphate => 1-octadecanoyl-sn-glycerol 3-phosphate + H+ + Octadecanoate (n-C18:0) | periplasm | 3.1.1.4 | WP_019520002.1 | -
Lysophospholipase L1 (2-acylglycerophosphotidate, n-C18:0) (periplasm) | 1-octadecanoyl-sn-glycerol 3-phosphate + H2O => Glycerol 3-phosphate + H+ + Octadecanoate (n-C18:0) | periplasm | 3.1.1.5 | WP_019518952.1 | -
Phospholipase A1 (phosphatidylglycerol, n-C18:0) (periplasm) | H2O + Phosphatidylglycerol (dioctadecanoyl, n-C18:0) => 2-Acyl-sn-glycero-3-phosphoglycerol (n-C18:0) + H+ + Octadecanoate (n-C18:0) | periplasm | - | WP_019520002.1 | -
Phospholipase A2 (phosphatidylglycerol, n-C18:0) (periplasm) | H2O + Phosphatidylglycerol (dioctadecanoyl, n-C18:0) => 1-Acyl-sn-glycero-3-phosphoglycerol (n-C18:0) + H+ + Octadecanoate (n-C18:0) | periplasm | - | WP_019520002.1 | -
Lysophospholipase L1 (2-acylglycerophosphoglycerol, n-C18:0) (periplasm) | 1-Acyl-sn-glycero-3-phosphoglycerol (n-C18:0) + H2O => Glycerophosphoglycerol + H+ + Octadecanoate (n-C18:0) | periplasm | - | WP_019518952.1 | -
Cardiolipin synthase (periplasmic, n-C18:1) | 2 Phosphatidylglycerol (dioctadec-11-enoyl, n-C18:1) <=> Cardiolipin (tetraoctadec-11-enoyl, n-C18:1) + Glycerol | periplasm | - | WP_019520642.1 | -
Cardiolipin hydrolase (periplasm, n-C18:1) | Cardiolipin (tetraoctadec-11-enoyl, n-C18:1) + H2O => H+ + 1,2-dioctadec-11-enoyl-sn-glycerol 3-phosphate + Phosphatidylglycerol (dioctadec-11-enoyl, n-C18:1) | periplasm | - | - | -
Phospholipase A2 (phosphatidate, n-C18:1) (periplasm) | H2O + 1,2-dioctadec-11-enoyl-sn-glycerol 3-phosphate => 1-octadec-11-enoyl-sn-glycerol 3-phosphate + H+ + Octadecenoate (n-C18:1) | periplasm | - | WP_019520002.1 | -
Lysophospholipase L1 (2-acylglycerophosphotidate, n-C18:1) (periplasm) | 1-octadec-11-enoyl-sn-glycerol 3-phosphate + H2O => Glycerol 3-phosphate + H+ + Octadecenoate (n-C18:1) | periplasm | - | WP_019518952.1 | -
Phospholipase A1 (phosphatidylglycerol, n-C18:1) (periplasm) | H2O + Phosphatidylglycerol (dioctadec-11-enoyl, n-C18:1) => 2-Acyl-sn-glycero-3-phosphoglycerol (n-C18:1) + H+ + Octadecenoate (n-C18:1) | periplasm | - | WP_019520002.1 | -
Phospholipase A2 (phosphatidylglycerol, n-C18:1) (periplasm) | H2O + Phosphatidylglycerol (dioctadec-11-enoyl, n-C18:1) => 1-Acyl-sn-glycero-3-phosphoglycerol (n-C18:1) + H+ + Octadecenoate (n-C18:1) | periplasm | - | WP_019520002.1 | -
Lysophospholipase L1 (2-acylglycerophosphoglycerol, n-C18:1) (periplasm) | 1-Acyl-sn-glycero-3-phosphoglycerol (n-C18:1) + H2O => Glycerophosphoglycerol + H+ + Octadecenoate (n-C18:1) | periplasm | - | WP_019518952.1 | -
Phosphatidylglycerol phosphate phosphatase (periplasm, n-C16:0) | H2O + Phosphatidylglycerophosphate (dihexadecanoyl, n-C16:0) => Phosphatidylglycerol (dihexadecanoyl, n-C16:0) + Phosphate | periplasm | 3.1.3.27 | WP_019519519.1 | -
Phosphatidylglycerol phosphate phosphatase (periplasm, n-C16:1) | H2O + Phosphatidylglycerophosphate (dihexadec-9-enoyl, n-C16:1) => Phosphatidylglycerol (dihexadec-9-enoyl, n-C16:1) + Phosphate | periplasm | 3.1.3.27 | WP_019519519.1 | -
Phosphatidylglycerol phosphate phosphatase (periplasm, n-C18:0) | H2O + Phosphatidylglycerophosphate (dioctadecanoyl, n-C18:0) => Phosphatidylglycerol (dioctadecanoyl, n-C18:0) + Phosphate | periplasm | 3.1.3.27 | WP_019519519.1 | -
Phosphatidylglycerol phosphate phosphatase (periplasm, n-C18:1) | H2O + Phosphatidylglycerophosphate (dioctadec-11-enoyl, n-C18:1) => Phosphatidylglycerol (dioctadec-11-enoyl, n-C18:1) + Phosphate | periplasm | 3.1.3.27 | WP_019519519.1 | -
Phospholipase A1 (phosphatidylethanolamine, n-C12:0) (periplasm) | H2O + Phosphatidylethanolamine (didodecanoyl, n-C12:0) => 2-Acyl-sn-glycero-3-phosphoethanolamine (n-C12:0) + Dodecanoate (n-C12:0) + H+ | periplasm | - | WP_019520002.1 | -
Phospholipase A1 (phosphatidylethanolamine, n-C14:0) (periplasm) | H2O + Phosphatidylethanolamine (ditetradecanoyl, n-C14:0) => 2-Acyl-sn-glycero-3-phosphoethanolamine (n-C14:0) + H+ + Tetradecanoate (n-C14:0) | periplasm | - | WP_019520002.1 | -
Phospholipase A1 (phosphatidylethanolamine, n-C14:1) (periplasm) | H2O + Phosphatidylethanolamine (ditetradec-7-enoyl, n-C14:1) => 2-Acyl-sn-glycero-3-phosphoethanolamine (n-C14:1) + H+ + Tetradecenoate (n-C14:1) | periplasm | - | WP_019520002.1 | -
Phospholipase A1 (phosphatidylethanolamine, n-C16:0) (periplasm) | H2O + Phosphatidylethanolamine (dihexadecanoyl, n-C16:0) => 2-Acyl-sn-glycero-3-phosphoethanolamine (n-C16:0) + H+ + Hexadecanoate (n-C16:0) | periplasm | 3.1.1.32 | WP_019520002.1 | -
Phospholipase A1 (phosphatidylethanolamine, n-C16:1) (periplasm) | H2O + Phosphatidylethanolamine (dihexadec-9enoyl, n-C16:1) => 2-Acyl-sn-glycero-3-phosphoethanolamine (n-C16:1) + H+ + Hexadecenoate (n-C16:1) | periplasm | - | WP_019520002.1 | -
Phospholipase A1 (phosphatidylethanolamine, n-C18:0) (periplasm) | H2O + Phosphatidylethanolamine (dioctadecanoyl, n-C18:0) => 2-Acyl-sn-glycero-3-phosphoethanolamine (n-C18:0) + H+ + Octadecanoate (n-C18:0) | periplasm | 3.1.1.32 | WP_019520002.1 | -
Phospholipase A1 (phosphatidylethanolamine, n-C18:1) (periplasm) | H2O + Phosphatidylethanolamine (dioctadec-11-enoyl, n-C18:1) => 2-Acyl-sn-glycero-3-phosphoethanolamine (n-C18:1) + H+ + Octadecenoate (n-C18:1) | periplasm | - | WP_019520002.1 | -
Phospholipase A2 (phosphatidylethanolamine, n-C12:0) (periplasm) | H2O + Phosphatidylethanolamine (didodecanoyl, n-C12:0) => 1-Acyl-sn-glycero-3-phosphoethanolamine (n-C12:0) + Dodecanoate (n-C12:0) + H+ | periplasm | - | WP_019520002.1 | -
Lysophospholipase L1 (2-acylglycerophosphoethanolamine, n-C12:0) (periplasm) | 1-Acyl-sn-glycero-3-phosphoethanolamine (n-C12:0) + H2O => Dodecanoate (n-C12:0) + Sn-Glycero-3-phosphoethanolamine + H+ | periplasm | - | WP_019518952.1 | -
Phospholipase A2 (phosphatidylethanolamine, n-C14:0) (periplasm) | H2O + Phosphatidylethanolamine (ditetradecanoyl, n-C14:0) => 1-Acyl-sn-glycero-3-phosphoethanolamine (n-C14:0) + H+ + Tetradecanoate (n-C14:0) | periplasm | - | WP_019520002.1 | -
Lysophospholipase L1 (2-acylglycerophosphoethanolamine, n-C14:0) (periplasm) | 1-Acyl-sn-glycero-3-phosphoethanolamine (n-C14:0) + H2O => Sn-Glycero-3-phosphoethanolamine + H+ + Tetradecanoate (n-C14:0) | periplasm | - | WP_019518952.1 | -
Phospholipase A2 (phosphatidylethanolamine, n-C14:1) (periplasm) | H2O + Phosphatidylethanolamine (ditetradec-7-enoyl, n-C14:1) => 1-Acyl-sn-glycero-3-phosphoethanolamine (n-C14:1) + H+ + Tetradecenoate (n-C14:1) | periplasm | - | WP_019520002.1 | -
Lysophospholipase L1 (2-acylglycerophosphoethanolamine, n-C14:1) (periplasm) | 1-Acyl-sn-glycero-3-phosphoethanolamine (n-C14:1) + H2O => Sn-Glycero-3-phosphoethanolamine + H+ + Tetradecenoate (n-C14:1) | periplasm | - | WP_019518952.1 | -
Phospholipase A2 (phosphatidylethanolamine, n-C16:0) (periplasm) | H2O + Phosphatidylethanolamine (dihexadecanoyl, n-C16:0) => 1-Acyl-sn-glycero-3-phosphoethanolamine (n-C16:0) + H+ + Hexadecanoate (n-C16:0) | periplasm | - | WP_019520002.1 | -
Lysophospholipase L1 (2-acylglycerophosphoethanolamine, n-C16:0) (periplasm) | 1-Acyl-sn-glycero-3-phosphoethanolamine (n-C16:0) + H2O => Sn-Glycero-3-phosphoethanolamine + H+ + Hexadecanoate (n-C16:0) | periplasm | - | WP_019518952.1 | -
Phospholipase A2 (phosphatidylethanolamine, n-C16:1) (periplasm) | H2O + Phosphatidylethanolamine (dihexadec-9enoyl, n-C16:1) => 1-Acyl-sn-glycero-3-phosphoethanolamine (n-C16:1) + H+ + Hexadecenoate (n-C16:1) | periplasm | - | WP_019520002.1 | -
Lysophospholipase L1 (2-acylglycerophosphoethanolamine, n-C16:1) (periplasm) | 1-Acyl-sn-glycero-3-phosphoethanolamine (n-C16:1) + H2O => Sn-Glycero-3-phosphoethanolamine + H+ + Hexadecenoate (n-C16:1) | periplasm | - | WP_019518952.1 | -
Phospholipase A2 (phosphatidylethanolamine, n-C18:0) (periplasm) | H2O + Phosphatidylethanolamine (dioctadecanoyl, n-C18:0) => 1-Acyl-sn-glycero-3-phosphoethanolamine (n-C18:0) + H+ + Octadecanoate (n-C18:0) | periplasm | - | WP_019520002.1 | -
Lysophospholipase L1 (2-acylglycerophosphoethanolamine, n-C18:0) (periplasm) | 1-Acyl-sn-glycero-3-phosphoethanolamine (n-C18:0) + H2O => Sn-Glycero-3-phosphoethanolamine + H+ + Octadecanoate (n-C18:0) | periplasm | - | WP_019518952.1 | -
Phospholipase A2 (phosphatidylethanolamine, n-C18:1) (periplasm) | H2O + Phosphatidylethanolamine (dioctadec-11-enoyl, n-C18:1) => 1-Acyl-sn-glycero-3-phosphoethanolamine (n-C18:1) + H+ + Octadecenoate (n-C18:1) | periplasm | - | WP_019520002.1 | -
Lysophospholipase L1 (2-acylglycerophosphoethanolamine, n-C18:1) (periplasm) | 1-Acyl-sn-glycero-3-phosphoethanolamine (n-C18:1) + H2O => Sn-Glycero-3-phosphoethanolamine + H+ + Octadecenoate (n-C18:1) | periplasm | - | WP_019518952.1 | -